MapMan bin: Amino acid metabolism > biosynthesis > aspartate family > aspartate-derived amino acids > isoleucine > threonine reactive imine intermediate deaminase (RidA)
Species: Chenopodium quinoa
Database: MapMan bin assignment (PLAZA 5.0)
Identifier: 4.1.2.2.8.1
Parent bin: Amino acid metabolism > biosynthesis > aspartate family > aspartate-derived amino acids > isoleucine

Genes assigned to this bin (4):
LOC110720957, AUR62015777, AUR62006502, AUR62016539
